Organism: Xenopus tropicalis

Inferred computationally, by protein orthology, from the curated human pathway; names of forms and residue numbers follow that pathway's proteins.

Steps, following the curated links (steps without a link are placed after those that make their inputs):

Step 1: Active Gq binds BTK
Equation: BTK [cytosol] + G protein alpha:GTP complex [plasma membrane] => Active Gq:BTK [plasma membrane]
Where:
  G protein alpha:GTP complex = complex of G-protein alpha (q/11/14/15), GTP
  G-protein alpha (q/11/14/15) = any of GNA11, GNA14, GNAQ
  Active Gq:BTK = complex of BTK, G protein alpha:GTP complex
Evidence (PubMed): 11742120, 9305846, 9770463
Followed by: step 2

Step 2: BTK in active Gq-BTK complex is activated
Equation: Active Gq:BTK => Active Gq:BTK
Location: plasma membrane
Evidence (PubMed): 11742120, 9305846, 9770463
Followed by: step 3

Step 3: Gq-BTK complex dissociates to Active BTK and Gq
Equation: Active Gq:BTK [plasma membrane] => BTK [cytosol] + G protein alpha:GTP complex [plasma membrane]
Evidence (PubMed): 11742120, 9305846, 9770463

Step 4: Active G alpha (q) binds RGS proteins
Equation: RGS1,2,3,4,5,13,16,17,18,19,21 + G protein alpha:GTP complex => G alpha (q):GTP:RGS
Location: plasma membrane
Where:
  RGS1,2,3,4,5,13,16,17,18,19,21 = any of RGS13, Homologues of RGS16, RGS17, RGS18, RGS19, RGS2, RGS4, RGS5
  Homologues of RGS16 = any of rgs8, RGS16
  G alpha (q):GTP:RGS = complex of RGS1,2,3,4,5,13,16,17,18,19,21, G protein alpha:GTP complex
Evidence (PubMed): 12120503, 18434541
Followed by: step 5

Step 5: G alpha (q) in G (q):RGS complex is inactivated
Equation: G alpha (q):GTP:RGS [plasma membrane] => G alpha (q):GDP:RGS [plasma membrane] + Pi [cytosol]
Catalyst: G alpha (q):GTP:RGS [plasma membrane], GTPase activity (active unit: RGS2) (EC 3.6.5.-)
Where:
  G alpha (q):GDP:RGS = complex of RGS1,2,3,4,5,13,16,17,18,19,21, GDP, G-protein alpha (q/11/14/15)
Evidence (PubMed): 12120503, 18434541
Followed by: step 6

Step 6: G alpha (q):RGS dissociates to inactive G alpha (q)
Equation: G alpha (q):GDP:RGS => G-protein alpha (q/11):GDP + RGS1,2,3,4,5,13,16,17,18,19,21
Location: plasma membrane
Where:
  G-protein alpha (q/11):GDP = complex of G-protein alpha (q/11/14/15), GDP
Evidence (PubMed): 12120503, 18434541

Step 7: G alpha (q) auto-inactivates by hydrolysing GTP to GDP
Equation: G protein alpha:GTP complex => G-protein alpha (q/11):GDP
Location: plasma membrane
Catalyst: G protein alpha:GTP complex, GTPase activity (EC 3.6.5.-)
Activated by: RGS proteins active for G alpha (q)
Where:
  RGS proteins active for G alpha (q) = any of RGS2, RGS19, RGS18
Evidence (PubMed): 7937899

Step 8: GRK2 sequesters activated Gq
Equation: GRK2 (grk3) + G protein alpha:GTP complex => G-protein alpha (q):GRK2
Location: plasma membrane
Where:
  G-protein alpha (q):GRK2 = complex of GRK2 (grk3), G protein alpha:GTP complex
Evidence (PubMed): 18936096, 16339447, 10567430, 10727532

Step 9: G alpha (q) inhibits PI3K alpha
Equation: PI3K alpha [cytosol] + G protein alpha:GTP complex [plasma membrane] => G-protein alpha (q/11):PI3K alpha [plasma membrane]
Where:
  PI3K alpha = complex of PIK3CA, PI3K-regulatory subunits
  PI3K-regulatory subunits = any of PIK3R1, PIK3R2, PIK3R3
  G-protein alpha (q/11):PI3K alpha = complex of PI3K alpha, G protein alpha:GTP complex
Evidence (PubMed): 16268778, 18515384

Step 10: PLC-beta hydrolyses PIP2 to DAG and IP3
Equation: PLC-beta:G-alpha(q/11):PIP2 => PLC-beta:G-alpha(q/11):DAG:IP3
Location: plasma membrane
Catalyst: Activated PLC beta 1/4, C-type glycerophospholipase activity (active unit: PLC-beta) (EC 3.1.4.3)
Where:
  PLC-beta:G-alpha(q/11):PIP2 = complex of PIP2, Activated PLC beta 1/4
  PIP2 = 1-phosphatidyl-1D-myo-inositol 4,5-bisphosphate(5-)
  Activated PLC beta 1/4 = complex of PLC-beta, G protein alpha:GTP complex
  PLC-beta = any of PLCB1, PLCB2, PLCB3, PLCB4
  PLC-beta:G-alpha(q/11):DAG:IP3 = complex of DAG, IP3, Activated PLC beta 1/4
  DAG = 1,2-diacyl-sn-glycerol
  IP3 = 1D-myo-inositol 1,4,5-trisphosphate(6-)
Evidence (PubMed): 2841328, 11015615
Leads on, in another pathway, to: DAG is metabolized by DAGL to 2-AG; Activation of Protein Kinase C novel isoforms; Activation of conventional Protein Kinase C; DAG activation of TRPC channels; Binding of IP3 to IP3 receptor; DAG kinase produces phosphatidic acid from DAG

Genes (sub-pathways included) (51): abhd12, abhd6, btk, creb1, dagla, daglb, dgka, dgkb, dgkd, dgke, dgkh, dgki, dgkk, dgkq, dgkz, egfr, gna11, gna14, gnaq, grb2, grk3, hbegf, itpr1, itpr2, itpr3, mapk1, mgll, pik3ca, pik3r1, pik3r2, pik3r3, plcb1, plcb2, plcb3, plcb4, prkcd, rgs13, rgs16, rgs17, rgs18, rgs19, rgs2, rgs4, rgs5, rgs8, rps6ka1, rps6ka2, rps6ka3, sos1, trpc3, trpc6

Name of the pathway: G alpha (q) signalling events
Reactome R-XTR-416476

Parent pathway: GPCR downstream signalling
Sub-pathways:
- Gastrin-CREB signalling pathway via PKC and MAPK
- Effects of PIP2 hydrolysis

Evidence (PubMed): 9296496, 19212139, 18434541, 16102047, 9770463